Glycolysis in Aeromicrobium yanjiei

Class: Carbohydrate degradation. Proteins placed by automatic annotation (unreviewed entries).

Sub-pathway: D-glyceraldehyde 3-phosphate and glycerone phosphate from D-glucose
Step 2 of 4: glucose-6-phosphate isomerase (EC 5.3.1.9). Genes: pgi (GEV26_07920, A0A5Q2MF82)
  alpha-D-glucose 6-phosphate = beta-D-fructose 6-phosphate [RHEA:11816]
Step 3 of 4: diphosphate--fructose-6-phosphate 1-phosphotransferase (EC 2.7.1.90). Genes: pfp (GEV26_06805, A0A5Q2MDB5)
  beta-D-fructose 6-phosphate + diphosphate = beta-D-fructose 1,6-bisphosphate + phosphate + H(+) [RHEA:13613]
Step 3 of 4: 6-phosphofructokinase (EC 2.7.1.11). Genes: GEV26_17280 (A0A5Q2MIQ6)
  beta-D-fructose 6-phosphate + ATP = beta-D-fructose 1,6-bisphosphate + ADP + H(+) [RHEA:16109]
Step 4 of 4: fructose-bisphosphate aldolase (EC 4.1.2.13). Genes: fbaA (GEV26_01855, A0A5Q2MAU1)
  beta-D-fructose 1,6-bisphosphate = D-glyceraldehyde 3-phosphate + dihydroxyacetone phosphate [RHEA:14729]

Sub-pathway: D-glyceraldehyde 3-phosphate from glycerone phosphate
Step 1 of 1: triose-phosphate isomerase (EC 5.3.1.1). Genes: tpiA (GEV26_07890, A0A5Q2MJS9)
  D-glyceraldehyde 3-phosphate = dihydroxyacetone phosphate [RHEA:18585]

Sub-pathway: pyruvate from D-glyceraldehyde 3-phosphate
Step 2 of 5: phosphoglycerate kinase (EC 2.7.2.3). Genes: pgk (GEV26_07885, A0A5Q2MHQ3)
  (2R)-3-phosphoglycerate + ATP = (2R)-3-phospho-glyceroyl phosphate + ADP [RHEA:14801]
Step 3 of 5: phosphoglycerate mutase (2,3-diphosphoglycerate-dependent) (EC 5.4.2.11); phosphoglycerate mutase (2,3-diphosphoglycerate-independent) (EC 5.4.2.12). Genes: gpmA (GEV26_02830, A0A5Q2MCU0)
  (2R)-2-phosphoglycerate = (2R)-3-phosphoglycerate [RHEA:15901]
Step 4 of 5: phosphopyruvate hydratase (EC 4.2.1.11). Genes: eno (GEV26_13650, A0A5Q2MMJ1)
  (2R)-2-phosphoglycerate = phosphoenolpyruvate + H2O [RHEA:10164]
Step 5 of 5: pyruvate kinase (EC 2.7.1.40). Genes: pyk (GEV26_07125, A0A5Q2MDG3)
  pyruvate + ATP = phosphoenolpyruvate + ADP + H(+) [RHEA:18157]
